A KEGG organism pathway
Organism: Wallemia ichthyophaga (Eukaryotes > Fungi > Basidiomycetes > Wallemiomycetes)
Derived from the reference map by orthology, which does not show that the pathway is active here.

Interactions and regulation (reference wiring, genes placed by orthology):
  J056_000190 [VAMP4] activates J056_004373 [STX1B_2_3].
  J056_000190 [VAMP4] activates J056_004083 [VTI1].
  J056_000402 [YKT6] activates the complex of J056_004083 [VTI1] + J056_004741 [STX8]/J056_000022 [VAM7].
  J056_002026 [BET1] activates the complex of J056_002563 [SEC22] + J056_004600 [GOSR2] + J056_004585 [STX5].
  J056_002563 [SEC22] activates J056_003614 [STX18].

Genes:
  J056_004373: Syntaxin-like protein psy1 [K08486]
  J056_004585: Integral membrane protein sed5 [K08490]
  J056_003614: Syntaxin ufe1 [K08492]
  J056_004083: t-SNARE VTI1 [K08493]
  J056_004600: Protein transport protein bos1 [K08496]
  J056_004741: hypothetical protein [K08501]
  J056_000022: putative syntaxin-8B [K08502]
  J056_002026: Protein transport protein bet1 [K08504]
  J056_000190: Synaptobrevin-like protein 1 [K08513]
  J056_000402: Synaptobrevin-like protein YKT6 [K08516]
  J056_002563: Protein transport protein SEC22 [K08517]

The pathway described above: SNARE interactions in vesicular transport - Wallemia ichthyophaga
KEGG pathway wic04130
Class: Genetic Information Processing > Folding, sorting and degradation
